Propanoate degradation in Paenibacillus catalpae

Class: Organic acid metabolism. Proteins placed by automatic annotation (unreviewed entries).

Member: methylisocitrate lyase (EC 4.1.3.30). Genes: prpB (SAMN05216378_1644, A0A1I1VKQ7)
  (2S,3R)-3-hydroxybutane-1,2,3-tricarboxylate = pyruvate + succinate [RHEA:16809]
